Sulfate assimilation in Cimex lectularius

Class: Sulfur metabolism. Proteins placed by automatic annotation (unreviewed entries).

Member: sulfate adenylyltransferase (EC 2.7.7.4). Genes: LOC106666317 (A0A8I6RRP3)
  sulfate + ATP + H(+) = adenosine 5'-phosphosulfate + diphosphate [RHEA:18133]
Other members. Genes: LOC106666317 (A0A8I6SQW4)
